Organism: Salvia bowleyana
Source: MapMan bin assignment (PLAZA 5.0)

Genes assigned to this bin (2):
- SalBow1G6094
- SalBow6G3234

MapMan bin: Protein translocation > nucleus > nucleocytoplasmic transport > nuclear pore complex (NPC) > linker subcomplex > scaffold nucleoporin (NUP93)
Identifier: 23.5.1.1.3.1
Parent bin: Protein translocation > nucleus > nucleocytoplasmic transport > nuclear pore complex (NPC) > linker subcomplex
